Ubiquinone and other terpenoid-quinone biosynthesis in Crocosphaera subtropica ATCC 51142
Subsystem of KBase model GCF_000017845.1, a genome-scale metabolic model of Crocosphaera subtropica ATCC 51142. It holds 16 reactions and 11 genes.
The model file names no subsystems; reactions are grouped by the subsystem or pathway that their identifiers have in BiGG, VMH, KEGG or MetaCyc, so a group may be only a fragment of its pathway.

reaction | equation | compartment | EC | gene rule | PMID
rxn05034_c0: solanesyl-diphosphate:4-hydroxybenzoate nonaprenyltransferase | 4-Hydroxybenzoate + Solanesyl diphosphate ⇌ PPi + H+ + Nonaprenyl-4-hydroxybenzoate | cytosol | 2.5.1.39 | CCE_RS12130 | -
rxn00527_c0: L-Tyrosine:2-oxoglutarate aminotransferase | 2-Oxoglutarate + L-Tyrosine ⇌ L-Glutamate + p-hydroxyphenylpyruvate | cytosol | 2.6.1.1, 2.6.1.5, 2.6.1.57 | (CCE_RS05320 and CCE_RS04895 and CCE_RS12755) or CCE_RS15565 | -
rxn01827_c0: 4-Hydroxyphenylpyruvate:oxygen oxidoreductase (hydroxylating,decarboxylating) | O2 + p-hydroxyphenylpyruvate ⇌ CO2 + Homogentisate | cytosol | 1.13.11.27 | CCE_RS06185 | -
rxn03893_c0: all-trans-octaprenyl-diphosphate:4-hydroxybenzoate 3-octaprenyltransferase | 4-Hydroxybenzoate + Farnesylfarnesylgeraniol → PPi + H+ + 3-Octaprenyl-4-hydroxybenzoate | cytosol | 2.5.1.-, 2.5.1.39 | CCE_RS12130 | -
rxn03393_c0: 3-octaprenyl-4-hydroxybenzoate carboxy-lyase | H+ + 3-Octaprenyl-4-hydroxybenzoate → CO2 + 2-Octaprenylphenol | cytosol | 4.1.1.- | - | -
rxn01258_c0: Chorismate hydroxymutase | Chorismate ⇌ Isochorismate | cytosol | 5.4.4.2, 5.4.99.6 | CCE_RS21090 | -
rxn11702_c0: 2-succinyl-5-enolpyruvyl-6-hydroxy-3-cyclohexene-1-carboxylate synthase | 2-Oxoglutarate + H+ + Isochorismate → CO2 + 2-Succinyl-5-enolpyruvyl-6-hydroxy-3-cyclohexene-1-carboxylate | cytosol | 2.2.1.9 | CCE_RS08835 | -
rxn11703_c0: 2-succinyl-6-hydroxy-2,4-cyclohexadiene-1-carboxylate synthase | 2-Succinyl-5-enolpyruvyl-6-hydroxy-3-cyclohexene-1-carboxylate → Pyruvate + SHCHC | cytosol | 4.2.99.20 | - | -
rxn02832_c0: (1R,6R)-6-hydroxy-2-succinylcyclohexa-2,4-diene-1-carboxylate hydrolyase (2-succinylbenzoate-forming) | SHCHC → H2O + Succinylbenzoate | cytosol | 4.2.1.113 | CCE_RS20745 | -
rxn02831_c0: O-Succinylbenzoate:CoA ligase (AMP-forming) | ATP + CoA + Succinylbenzoate → PPi + AMP + H+ + Succinylbenzoyl-CoA | cytosol | 6.2.1.26 | CCE_RS07590 | -
rxn02898_c0: O-Succinylbenzoyl-CoA 1,4-dihydroxy-2-naphthoate-lyase | Succinylbenzoyl-CoA → CoA + 1-4-Dihydroxy-2-naphthoate | cytosol | 4.1.3.36 | CCE_RS03960 | -
rxn05024_c0: 4-(2-carboxyphenyl)-4-oxobutanoyl-CoA dehydratase (cyclizing) | H+ + Succinylbenzoyl-CoA → H2O + 1,4-Dihydroxy-2-naphthoyl-CoA | cytosol | 4.1.3.36 | CCE_RS03960 | -
rxn03395_c0: S-adenosyl-L-methionine:3-(all-trans-octaprenyl)benzene-1,2-diol 2-O-methyltransferase | S-Adenosyl-L-methionine + 2-Octaprenyl-6-hydroxyphenol → S-Adenosyl-homocysteine + H+ + 2-Octaprenyl-6-methoxyphenol | cytosol | 2.1.1.222 | - | -
rxn03397_c0 | S-Adenosyl-L-methionine + 2-Octaprenyl-6-methoxy-1,4-benzoquinone → S-Adenosyl-homocysteine + H+ + 2-Octaprenyl-3-methyl-6-methoxy-1,4-benzoquinone | cytosol | 2.1.1.201 | - | -
rxn04139_c0: 2-Octaprenyl-3-methyl-6-methoxy-1,4-benzoquinone ,NADPH2:oxygen oxidoreductase | NADPH + O2 + H+ + 2-Octaprenyl-3-methyl-6-methoxy-1,4-benzoquinone → H2O + NADP + 2-Octaprenyl-3-methyl-5-hydroxy-6-methoxy-1,4-benzoquinone | cytosol | 1.14.13.- | - | -
rxn11946_c0: 3-demethylubiquinone-9 3-o-methyltransferase | S-Adenosyl-L-methionine + 2-Octaprenyl-3-methyl-5-hydroxy-6-methoxy-1,4-benzoquinone → S-Adenosyl-homocysteine + H+ + Ubiquinone-8 | cytosol | 2.1.1.64 | - | -

Genes: CCE_RS03960, CCE_RS12130, CCE_RS05320, CCE_RS04895, CCE_RS12755, CCE_RS15565, CCE_RS06185, CCE_RS08835, CCE_RS07590, CCE_RS21090, CCE_RS20745